Organism: Cenchrus purpureus
Source: MapMan bin assignment (PLAZA 5.0)

Subcomplex (16):
GWHGAORA002001 GWHGAORA008296 GWHGAORA008556 GWHGAORA025401 GWHGAORA025934 GWHGAORA027798 GWHGAORA027836 GWHGAORA030462 GWHGAORA045948 GWHGAORA054091 GWHGAORA054193 GWHGAORA054200 GWHGAORA056256 GWHGAORA060857 GWHGAORA060923 GWHGAORA063819

MRNA adaptor activities (11):
GWHGAORA047149, GWHGAORA009118, GWHGAORA002374, GWHGAORA016621, GWHGAORA036412, GWHGAORA017127, GWHGAORA053371, GWHGAORA056615, GWHGAORA002160, GWHGAORA027123, GWHGAORA055508

Helicase (3):
GWHGAORA043647, GWHGAORA039068, GWHGAORA032689

UAP56-associated mRNA factor (2):
GWHGAORA027158, GWHGAORA055577

Regulatory mRNA factor (7):
GWHGAORA006204, GWHGAORA024623, GWHGAORA034252, GWHGAORA034280, GWHGAORA040713, GWHGAORA049671, GWHGAORA059985

Regulatory mRNA factor (6):
GWHGAORA061323, GWHGAORA020926, GWHGAORA004277, GWHGAORA063581, GWHGAORA025953, GWHGAORA039196

MapMan bin: RNA processing > messenger ribonucleoparticle (mRNP) export > TREX/THO mRNP trafficking complex
Identifier: 16.10.1
Parent bin: RNA processing > messenger ribonucleoparticle (mRNP) export
Child terms with annotated genes: RNA processing > messenger ribonucleoparticle (mRNP) export > TREX/THO mRNP trafficking complex > THO subcomplex (16); RNA processing > messenger ribonucleoparticle (mRNP) export > TREX/THO mRNP trafficking complex > mRNA export adaptor activities (11); RNA processing > messenger ribonucleoparticle (mRNP) export > TREX/THO mRNP trafficking complex > helicase (UAP56) (3); RNA processing > messenger ribonucleoparticle (mRNP) export > TREX/THO mRNP trafficking complex > UAP56-associated mRNA export factor (MOS11) (2); RNA processing > messenger ribonucleoparticle (mRNP) export > TREX/THO mRNP trafficking complex > regulatory mRNA export factor (SDE5) (7); RNA processing > messenger ribonucleoparticle (mRNP) export > TREX/THO mRNP trafficking complex > regulatory mRNA export factor (ZC11A) (6)
